Mycolicibacterium sp. 46.1-1 (Dengtongchu/Genome-metabolic-model): Purine metabolism
Organism: Mycolicibacterium sp.
7 reactions and 4 genes.
The model file names no subsystems; reactions are grouped by the subsystem or pathway that their identifiers have in BiGG, VMH, KEGG or MetaCyc, so a group may be only a fragment of its pathway.

1. DGTP:pyruvate 2-O-phosphotransferase, cytosol (AGPOP), EC 2.7.1.40
   DGDP + H+ + Phosphoenolpyruvate -> DGTP + Pyruvate  (cytosol)
   Genes: NODE_8_length_212006_cov_52_050300_90
   Rhea 30791, 30792; KEGG R01858; MetaNetX MNXR95613

2. AP3S
   ADP + ATP + 4 H+ -> P1,P3-Bis(5-adenosyl) triphosphate + Diphosphate  (cytosol)
   Genes: NODE_32_length_53603_cov_62_206041_29

3. TPHAP
   H2O + P1,P3-Bis(5-adenosyl) triphosphate -> ADP + AMP + 5 H+  (cytosol)

4. ATAH_1
   Allantoate + H2O <-> (-)-Ureidoglycolate + Urea  (cytosol)
   Genes: NODE_8_length_212006_cov_52_050300_41

5. GDPDPKE
   ATP + GTP + 6 H+ -> AMP + PppGpp  (cytosol)

6. GDTPR
   H2O + PppGpp -> 8 H+ + Phosphate + Guanosine 3',5'-bis(diphosphate)  (cytosol)
   Genes: NODE_1_length_707657_cov_58_370032_36

7. DATP:pyruvate O2-phosphotransferase Purine metabolism EC:2.7.1.40 (r0280)
   DADP + H+ + Phosphoenolpyruvate -> DATP + Pyruvate  (cytosol)
   Rhea 30727, 30728; KEGG R01138; MetaNetX MNXR97145

Genes: NODE_8_length_212006_cov_52_050300_90, NODE_32_length_53603_cov_62_206041_29, NODE_8_length_212006_cov_52_050300_41, NODE_1_length_707657_cov_58_370032_36